MapMan bin: Protein homeostasis > ubiquitin-proteasome system > ubiquitin-fold protein conjugation > Cullin-based ubiquitylation complexes > CUL3-BTB E3 ubiquitin ligase complexes > BTB/POZ substrate adaptor activities > substate adaptor (FBL)
Species: Hordeum vulgare
Database: MapMan bin assignment (PLAZA 5.0)
Identifier: 19.2.2.8.2.2.3
Parent bin: Protein homeostasis > ubiquitin-proteasome system > ubiquitin-fold protein conjugation > Cullin-based ubiquitylation complexes > CUL3-BTB E3 ubiquitin ligase complexes > BTB/POZ substrate adaptor activities

Genes assigned to this bin (1):
- Horvu_MOREX_3H01G698000
